L-rhamnose degradation in Roseiconus nitratireducens

Class: Carbohydrate degradation. Proteins placed by automatic annotation (unreviewed entries).

Sub-pathway: glycerone phosphate from L-rhamnose
Step 1 of 3: L-rhamnose isomerase (EC 5.3.1.14). Genes: rhaA (FYK55_26075, A0A5M6CUH2)
  L-rhamnopyranose = L-rhamnulose [RHEA:23160]
